Pathway: O-Antigen repeat unit biosynthesis - Blastococcus sp. PRF04-17
KEGG pathway blap00542
Organism: Blastococcus sp. PRF04-17 (Prokaryotes > Bacteria > Actinomycetota > Blastococcus)
The steps and any description are KEGG's general ones. This genome's genes are matched to them by orthology.
Class: Metabolism > Glycan biosynthesis and metabolism

[Genes]
MVA48_21015: undecaprenyl/decaprenyl-phosphate alpha-N-acetylglucosaminyl 1-phosphate transferase [K02851; EC 2.7.8.33, 2.7.8.35]
